Organism: Streptomyces nymphaeiformis. Proteins placed by automatic annotation (unreviewed entries).

Sub-pathway: dimethylallyl diphosphate from (2E)-4-hydroxy-3-methylbutenyl diphosphate
Step 1 of 1: 4-hydroxy-3-methylbut-2-enyl diphosphate reductase (EC 1.17.7.4). Genes: ispH (GGE06_004224, A0A7W7XCQ6)
  dimethylallyl diphosphate + 2 oxidized [2Fe-2S]-[ferredoxin] + H2O = (2E)-4-hydroxy-3-methylbut-2-enyl diphosphate + 2 reduced [2Fe-2S]-[ferredoxin] + 2 H(+) [RHEA:24825]
  isopentenyl diphosphate + 2 oxidized [2Fe-2S]-[ferredoxin] + H2O = (2E)-4-hydroxy-3-methylbut-2-enyl diphosphate + 2 reduced [2Fe-2S]-[ferredoxin] + 2 H(+) [RHEA:24488]

Sub-pathway: dimethylallyl diphosphate from isopentenyl diphosphate
Step 1 of 1: isopentenyl-diphosphate Delta-isomerase (EC 5.3.3.2). Genes: idi (GGE06_005597, A0A7W7U454)
  isopentenyl diphosphate = dimethylallyl diphosphate [RHEA:23284]

Pathway: dimethylallyl diphosphate biosynthesis (isoprenoid biosynthesis) in Streptomyces nymphaeiformis.
